Clusters of the STRING functional association network
Organism: Puccinia graminis f. sp. tritici CRL 75-36-700-3

Nucleoside monophosphate metabolic process, and Pyrimidine metabolism: PGTG_00243, PGTG_00638, PGTG_01616, PGTG_00769, PGTG_00755, PGTG_00846, ADK1, PGTG_01343, PGTG_02519, PGTG_02630, PGTG_02143, PGTG_02340, PGTG_02391, PGTG_03242, PGTG_03432, PGTG_03688, PGTG_03812, PGTG_03910, PGTG_04435, PGTG_04250, PGTG_05726, PGTG_06364, PGTG_06540, PGTG_06893, PGTG_06942, PGTG_07972, PGTG_08877, PGTG_08884, PGTG_09837, PGTG_09061, PGTG_09327, PGTG_10628, PGTG_10099, PGTG_11142, PGTG_11027, PGTG_11083, PGTG_13276, PGTG_13944, PGTG_13546, PGTG_13808, PGTG_14447, PGTG_14466, PGTG_15132, PGTG_15330, PGTG_15625, PGTG_16276, PGTG_16739, PGTG_17235, PGTG_16972, PGTG_17691, PGTG_17453, PGTG_17799, PGTG_18310, PGTG_18909, PGTG_18917, PGTG_18685, PGTG_19076, PGTG_19586, PGTG_20130, PGTG_21338
Nucleoside monophosphate metabolic process, and cytochrome-b5 reductase activity, acting on NAD(P)H: PGTG_00243, PGTG_01616, PGTG_00769, PGTG_00755, PGTG_00846, ADK1, PGTG_01343, PGTG_02519, PGTG_02630, PGTG_02340, PGTG_02391, PGTG_03242, PGTG_03432, PGTG_03910, PGTG_04435, PGTG_04250, PGTG_05726, PGTG_06540, PGTG_06893, PGTG_06942, PGTG_07972, PGTG_08877, PGTG_08884, PGTG_09837, PGTG_09061, PGTG_10628, PGTG_10099, PGTG_11083, PGTG_13276, PGTG_13944, PGTG_13546, PGTG_13808, PGTG_14447, PGTG_15132, PGTG_15330, PGTG_15625, PGTG_16276, PGTG_16739, PGTG_17235, PGTG_16972, PGTG_17691, PGTG_17799, PGTG_18310, PGTG_18909, PGTG_18685, PGTG_19076, PGTG_19586, PGTG_21338
Nucleotide biosynthesis, and cytochrome-b5 reductase activity, acting on NAD(P)H: PGTG_00243, PGTG_00755, PGTG_00846, PGTG_02340, PGTG_03242, PGTG_03910, PGTG_04250, PGTG_06540, PGTG_06893, PGTG_06942, PGTG_07972, PGTG_08884, PGTG_09837, PGTG_09061, PGTG_10099, PGTG_13276, PGTG_13944, PGTG_13546, PGTG_13808, PGTG_14447, PGTG_15132, PGTG_15330, PGTG_16276, PGTG_16739, PGTG_16972, PGTG_17799, PGTG_18909, PGTG_18685, PGTG_19076, PGTG_19586
Purine ribonucleoside monophosphate biosynthesis: PGTG_00243, PGTG_02340, PGTG_03242, PGTG_06540, PGTG_06893, PGTG_07972, PGTG_08884, PGTG_09837, PGTG_13276, PGTG_13944, PGTG_13546, PGTG_15330, PGTG_16972, PGTG_17799, PGTG_18909, PGTG_19076
De novo IMP biosynthetic process: PGTG_02340, PGTG_03242, PGTG_06540, PGTG_07972, PGTG_13276, PGTG_13944, PGTG_13546, PGTG_15330, PGTG_16972, PGTG_17799, PGTG_18909
De novo IMP biosynthetic process: PGTG_02340, PGTG_03242, PGTG_07972, PGTG_13944, PGTG_16972, PGTG_17799
De novo UMP biosynthetic process, and Allantoin metabolic process: PGTG_10099, PGTG_13808, PGTG_14447, PGTG_15132, PGTG_16276, PGTG_16739, PGTG_18685
Interconversion of nucleotide di- and triphosphates, and Purine nucleotide salvage: PGTG_01616, PGTG_00769, ADK1, PGTG_01343, PGTG_02519, PGTG_02630, PGTG_02391, PGTG_03432, PGTG_04435, PGTG_05726, PGTG_08877, PGTG_10628, PGTG_11083, PGTG_15625, PGTG_17235, PGTG_17691, PGTG_18310, PGTG_21338
Nucleoside monophosphate kinase activity, and Purine nucleotide salvage: PGTG_01616, ADK1, PGTG_01343, PGTG_02630, PGTG_02391, PGTG_03432, PGTG_05726, PGTG_08877, PGTG_10628, PGTG_11083, PGTG_15625, PGTG_17235
UDP metabolic process, and Ribonucleoside-diphosphate reductase complex: PGTG_01616, PGTG_02630, PGTG_08877, PGTG_11083, PGTG_15625, PGTG_17235
AMP metabolic process: ADK1, PGTG_01343, PGTG_02391, PGTG_03432, PGTG_10628
Mixed, incl. YchF, N-terminal, and Peptidyl-tRNA hydrolase: PGTG_07079, PGTG_09038, PGTG_10569, PGTG_12053, PGTG_13448
Deoxyribose phosphate biosynthetic process: PGTG_00769, PGTG_04435, PGTG_17691, PGTG_18310, PGTG_21338
Mixed, incl. Nucleoside catabolic process, and UMP salvage: PGTG_00638, PGTG_02143, PGTG_03688, PGTG_03812, PGTG_06364, PGTG_09327, PGTG_11142, PGTG_11027, PGTG_14466, PGTG_17453, PGTG_18917, PGTG_20130
Nucleoside catabolic process, and Guanine metabolic process: PGTG_02143, PGTG_03812, PGTG_09327, PGTG_11142, PGTG_14466, PGTG_20130
Ribose-phosphate pyrophosphokinase, and ADP-ribose diphosphatase activity: PGTG_05022, PGTG_06559, PGTG_14774, PGTG_14746, PGTG_17110, PGTG_18679
Nicotinate and nicotinamide metabolism: PGTG_00406, PGTG_01587, PGTG_00818, PGTG_03648, PGTG_06073, PGTG_10050, PGTG_12101, PGTG_12485, PGTG_13345, PGTG_18374
Nicotinate and nicotinamide metabolism: PGTG_00406, PGTG_01587, PGTG_03648, PGTG_06073, PGTG_12101
Mixed, incl. Fatty acid catabolic process, and Valine, leucine and isoleucine degradation: PGTG_00655, PGTG_00551, PGTG_00212, PGTG_00588, PGTG_00507, PGTG_01401, PGTG_01916, PGTG_01160, PGTG_01223, PGTG_02631, PGTG_02159, PGTG_03392, PGTG_04359, PGTG_04365, PGTG_04366, PGTG_04400, PGTG_05992, PGTG_05046, PGTG_06436, PGTG_06197, PGTG_06205, PGTG_07182, PGTG_07395, PGTG_06934, PGTG_06805, PGTG_07970, PGTG_08084, PGTG_08381, PGTG_08781, PGTG_08623, PGTG_09502, PGTG_10647, PGTG_10140, PGTG_11254, PGTG_11395, PGTG_11020, PGTG_11081, PGTG_11746, PGTG_12170, PGTG_12279, PGTG_12697, PGTG_13370, PGTG_13966, PGTG_13490, PGTG_14737, PGTG_15026, PGTG_15782, PGTG_15962, PGTG_16677, PGTG_17222, PGTG_16894, PGTG_16899, PGTG_17165, PGTG_17509, PGTG_17543, PGTG_18721, PGTG_19622, PGTG_20464
Fatty acid beta-oxidation, and Valine, leucine and isoleucine degradation: PGTG_00655, PGTG_00551, PGTG_00212, PGTG_00588, PGTG_00507, PGTG_01401, PGTG_01916, PGTG_01160, PGTG_01223, PGTG_02631, PGTG_02159, PGTG_03392, PGTG_04359, PGTG_04365, PGTG_04366, PGTG_04400, PGTG_05992, PGTG_05046, PGTG_06436, PGTG_06197, PGTG_06205, PGTG_07182, PGTG_07395, PGTG_06934, PGTG_07970, PGTG_08084, PGTG_08781, PGTG_08623, PGTG_09502, PGTG_10647, PGTG_10140, PGTG_11254, PGTG_11395, PGTG_11020, PGTG_11081, PGTG_11746, PGTG_12170, PGTG_12279, PGTG_13370, PGTG_13966, PGTG_13490, PGTG_14737, PGTG_15962, PGTG_16677, PGTG_17222, PGTG_16894, PGTG_16899, PGTG_17165, PGTG_17509, PGTG_17543, PGTG_18721, PGTG_19622, PGTG_20464
Fatty acid beta-oxidation, and Valine, leucine and isoleucine degradation: PGTG_00655, PGTG_00212, PGTG_00588, PGTG_00507, PGTG_01401, PGTG_01160, PGTG_01223, PGTG_02631, PGTG_02159, PGTG_03392, PGTG_04400, PGTG_05992, PGTG_05046, PGTG_06436, PGTG_06197, PGTG_06205, PGTG_07395, PGTG_06934, PGTG_07970, PGTG_08084, PGTG_08781, PGTG_08623, PGTG_09502, PGTG_10647, PGTG_10140, PGTG_11254, PGTG_11395, PGTG_11746, PGTG_12170, PGTG_12279, PGTG_13370, PGTG_13966, PGTG_14737, PGTG_15962, PGTG_16677, PGTG_17222, PGTG_16894, PGTG_16899, PGTG_17165, PGTG_17509, PGTG_17543, PGTG_18721, PGTG_19622, PGTG_20464
Fatty acid beta-oxidation, and Valine, leucine and isoleucine degradation: PGTG_00655, PGTG_00588, PGTG_00507, PGTG_01401, PGTG_01160, PGTG_01223, PGTG_02631, PGTG_02159, PGTG_04400, PGTG_05992, PGTG_05046, PGTG_06436, PGTG_06197, PGTG_06205, PGTG_07395, PGTG_06934, PGTG_08781, PGTG_08623, PGTG_09502, PGTG_10647, PGTG_10140, PGTG_11395, PGTG_11746, PGTG_12170, PGTG_12279, PGTG_13966, PGTG_14737, PGTG_16677, PGTG_17222, PGTG_16894, PGTG_16899, PGTG_17165, PGTG_17509, PGTG_17543, PGTG_18721, PGTG_19622, PGTG_20464
Fatty acid beta-oxidation, and Leucine catabolic process: PGTG_00655, PGTG_00588, PGTG_00507, PGTG_01401, PGTG_01160, PGTG_01223, PGTG_02631, PGTG_04400, PGTG_06436, PGTG_06197, PGTG_08781, PGTG_08623, PGTG_09502, PGTG_10647, PGTG_10140, PGTG_11395, PGTG_11746, PGTG_12170, PGTG_12279, PGTG_13966, PGTG_14737, PGTG_16677, PGTG_17222, PGTG_16894, PGTG_16899, PGTG_17165, PGTG_17509, PGTG_18721, PGTG_19622, PGTG_20464
Valine, leucine and isoleucine degradation, and Acyl-CoA dehydrogenase, C-terminal domain: PGTG_00655, PGTG_00588, PGTG_01160, PGTG_02631, PGTG_06436, PGTG_06197, PGTG_08623, PGTG_09502, PGTG_10647, PGTG_10140, PGTG_11395, PGTG_12279, PGTG_13966, PGTG_14737, PGTG_16677, PGTG_17222, PGTG_16894, PGTG_17165, PGTG_17509, PGTG_18721, PGTG_19622
Fatty acid beta-oxidation: PGTG_00655, PGTG_00588, PGTG_01160, PGTG_02631, PGTG_06436, PGTG_06197, PGTG_08623, PGTG_09502, PGTG_11395, PGTG_12279, PGTG_13966, PGTG_17222, PGTG_16894, PGTG_17509, PGTG_18721
Fatty acid degradation: PGTG_00655, PGTG_00588, PGTG_01160, PGTG_06436, PGTG_06197, PGTG_08623, PGTG_09502, PGTG_11395, PGTG_13966, PGTG_17222
Thiolase, active site, and Acyl-CoA dehydrogenase, conserved site: PGTG_00588, PGTG_01160, PGTG_06436, PGTG_06197, PGTG_09502
Protein initiator methionine removal, and AAA domain: PGTG_00180, PGTG_01078, PGTG_04780, PGTG_05927, PGTG_16374
Leucine catabolic process, and Biotin: PGTG_10647, PGTG_10140, PGTG_14737, PGTG_16677, PGTG_17165, PGTG_19622
17-beta-hydroxysteroid dehydrogenase (NAD+) activity, and Intramolecular oxidoreductase activity, transposing C=C bonds: PGTG_00507, PGTG_01223, PGTG_04400, PGTG_11746, PGTG_16899, PGTG_20464
Electron transfer flavoprotein domain, and Electron transfer flavoprotein-ubiquinone oxidoreductase: PGTG_00212, PGTG_03392, PGTG_07970, PGTG_08084, PGTG_13370
Acyltransferase ChoActase/COT/CPT, and Carnitine transport: PGTG_00551, PGTG_01916, PGTG_04359, PGTG_04366, PGTG_07182, PGTG_11020
Mixed, incl. Oxidoreductase activity, acting on the aldehyde or oxo group of donors, NAD or NADP as acceptor, and Alcohol dehydrogenase-like, C-terminal: PGTG_00056, PGTG_00262, PGTG_00491, PGTG_01412, PGTG_01358, PGTG_01366, PGTG_04423, PGTG_04551, PGTG_05657, PGTG_05962, PGTG_05973, PGTG_06288, PGTG_06323, PGTG_06538, PGTG_06623, PGTG_07138, PGTG_07405, PGTG_07214, PGTG_07695, PGTG_07553, PGTG_09325, PGTG_09331, PGTG_09375, PGTG_09692, PGTG_11426, PGTG_11122, PGTG_11677, PGTG_12071, PGTG_14385, PGTG_14758, PGTG_15008, PGTG_15009, PGTG_15010, PGTG_15016, PGTG_15660, PGTG_15693, PGTG_15701, PGTG_16481, PGTG_16500, PGTG_16501, PGTG_16113, PGTG_16598, PGTG_16599, PGTG_16394, PGTG_17475, PGTG_17917, PGTG_18527, PGTG_19145, PGTG_19494, PGTG_20239, PGTG_21040, PGTG_21476, PGTG_21477
Mixed, incl. Oxidoreductase activity, acting on the aldehyde or oxo group of donors, NAD or NADP as acceptor, and Zinc-binding dehydrogenase: PGTG_00056, PGTG_00491, PGTG_01412, PGTG_01366, PGTG_04423, PGTG_04551, PGTG_05657, PGTG_05962, PGTG_05973, PGTG_06288, PGTG_06323, PGTG_06538, PGTG_06623, PGTG_07138, PGTG_07405, PGTG_07214, PGTG_07695, PGTG_07553, PGTG_09325, PGTG_09331, PGTG_09375, PGTG_09692, PGTG_11426, PGTG_11122, PGTG_12071, PGTG_14385, PGTG_14758, PGTG_15008, PGTG_15009, PGTG_15010, PGTG_15016, PGTG_15660, PGTG_15693, PGTG_15701, PGTG_16481, PGTG_16500, PGTG_16501, PGTG_16113, PGTG_16394, PGTG_17475, PGTG_17917, PGTG_18527, PGTG_19494, PGTG_20239, PGTG_21040, PGTG_21476, PGTG_21477
Mixed, incl. Fructose metabolism, and Alcohol dehydrogenase (NAD+) activity: PGTG_00056, PGTG_01412, PGTG_01366, PGTG_05657, PGTG_06623, PGTG_07214, PGTG_07695, PGTG_09692, PGTG_11426, PGTG_11122, PGTG_12071, PGTG_14385, PGTG_14758, PGTG_15008, PGTG_15009, PGTG_15010, PGTG_15016, PGTG_15660, PGTG_15693, PGTG_15701, PGTG_16481, PGTG_16500, PGTG_16501, PGTG_16113, PGTG_17917, PGTG_20239, PGTG_21040
Mixed, incl. Ethanol oxidation, and Nitrogen metabolism: PGTG_00056, PGTG_01412, PGTG_05657, PGTG_06623, PGTG_07214, PGTG_07695, PGTG_11426, PGTG_12071, PGTG_14385, PGTG_15008, PGTG_15009, PGTG_15010, PGTG_15016, PGTG_15660, PGTG_16481, PGTG_17917, PGTG_20239, PGTG_21040
Nitrogen metabolism, and Butanoate metabolism: PGTG_06623, PGTG_07214, PGTG_07695, PGTG_12071, PGTG_14385, PGTG_15016, PGTG_16481
Alcohol dehydrogenase (NAD+) activity, and Cinnamyl alcohol dehydrogenase-like: PGTG_05657, PGTG_15660, PGTG_17917, PGTG_20239, PGTG_21040
Sorbitol dehydrogenase-like, and Short-chain dehydrogenase/reductase, conserved site: PGTG_01366, PGTG_15693, PGTG_15701, PGTG_16500, PGTG_16113
Mixed, incl. Alpha/beta hydrolase fold, and PhoD-like phosphatase: PGTG_00491, PGTG_05962, PGTG_05973, PGTG_06288, PGTG_06323, PGTG_06538, PGTG_07553, PGTG_09325, PGTG_09375, PGTG_16394, PGTG_17475, PGTG_18527, PGTG_19494, PGTG_21476, PGTG_21477
